# Exopolysaccharide biosynthesis - Desulfoferula mesophila
KEGG pathway dmp00543
Organism: Desulfoferula mesophila (Prokaryotes > Bacteria > Thermodesulfobacteriota > Desulfoferula)
Derived from the reference map by orthology, which does not show that the pathway is active here.
Class: Metabolism > Glycan biosynthesis and metabolism

Extracellular polysaccharides or exopolysaccharides (EPS) are diverse macromolecules synthesized by microorganisms and secreted into the surrounding environment. Major parts of biofilms for bacterial communities are formed by exopolysaccharides, such as colonic acid, alginate, Psl polysaccharide, poly-N-acetyl-glucosamine and vibrio polysaccharide. Other examples of EPSs include amylovoran and stewartan in plant-pathogenic bacteria, as well as industrially used xanthan.

Genes:
- FAK_37910: glycosyl transferase [K02851; EC 2.7.8.33, 2.7.8.35]
- FAK_35330: serine acetyltransferase [K00640; EC 2.3.1.30]
